Acetoin degradation in Nocardiopsis metallicus

Class: Ketone degradation. Proteins placed by automatic annotation (unreviewed entries).

Other members. Genes: HNR07_005769 (A0A840WEI4)
